Organism: Erigeron canadensis
Source: MapMan bin assignment (PLAZA 5.0)

Acyl carrier protein (3):
ECA248G3757, ECA232G2842, ECA234G0322

Phosphopantetheinyl transferase (1):
ECA247G3083

Malonyl-CoA synthetase (1):
ECA232G3766

Malonyl-CoA:ACP transacylase (1):
ECA248G3413

Ketoacyl-ACP (1):
ECA236G4050

Hydroxyacyl-ACP dehydratase (1):
ECA248G1487

Enoyl-ACP reductase (1):
ECA236G0640

MapMan bin: Lipid metabolism > fatty acid biosynthesis > mitochondrial fatty acid synthase (mtFAS) system
Identifier: 5.1.5
Parent bin: Lipid metabolism > fatty acid biosynthesis
Child terms with annotated genes: Lipid metabolism > fatty acid biosynthesis > mitochondrial fatty acid synthase (mtFAS) system > acyl carrier protein (mtACP) (3); Lipid metabolism > fatty acid biosynthesis > mitochondrial fatty acid synthase (mtFAS) system > phosphopantetheinyl transferase (mtPPT) (1); Lipid metabolism > fatty acid biosynthesis > mitochondrial fatty acid synthase (mtFAS) system > malonyl-CoA synthetase (mtMCS) (1); Lipid metabolism > fatty acid biosynthesis > mitochondrial fatty acid synthase (mtFAS) system > malonyl-CoA:ACP transacylase (MCAT) (1); Lipid metabolism > fatty acid biosynthesis > mitochondrial fatty acid synthase (mtFAS) system > ketoacyl-ACP synthase (mtKAS) (1); Lipid metabolism > fatty acid biosynthesis > mitochondrial fatty acid synthase (mtFAS) system > hydroxyacyl-ACP dehydratase (mtHD) (1); Lipid metabolism > fatty acid biosynthesis > mitochondrial fatty acid synthase (mtFAS) system > enoyl-ACP reductase (mtER) (1)
